# Protein homeostasis > protein quality control

Organism: Punica granatum
Source: MapMan bin assignment (PLAZA 5.0)

Protein homeostasis > protein quality control > ER Quality Control (ERQC) machinery (20):
- PGR102G2480
- PGR119G1107
- PGR102G2598
- PGR142G3247
- PGR083G0650
- PGR102G0525
- PGR102G1763
- PGR042G1516
- PGR044G0700
- PGR102G0396
- PGR031G1500
- PGR044G1948
- PGR083G1350
- PGR142G1992
- PGR142G0484
- PGR031G2778
- PGR004G1213
- PGR083G0321
- PGR083G0404
- PGR044G2705

Protein homeostasis > protein quality control > ribosome-associated chaperone activities (7):
- PGR031G2431
- PGR083G0930
- PGR031G2891
- PGR044G2081
- PGR142G0992
- PGR083G1514
- PGR142G2250

Protein homeostasis > protein quality control > mitochondrial Hsp70 chaperone system (6):
- PGR031G2334
- PGR031G3372
- PGR031G3662
- PGR042G2214
- PGR102G0658
- PGR142G0450

Protein homeostasis > protein quality control > plastidial Hsp70 chaperone system (6):
PGR083G1072, PGR044G1031, PGR042G1199, PGR142G2534, PGR031G2348, PGR142G3783

Protein homeostasis > protein quality control > cytosolic  Hsp70 chaperone system (27):
- PGR004G0145
- PGR004G0192
- PGR004G0426
- PGR004G2216
- PGR031G2126
- PGR031G2168
- PGR031G2289
- PGR031G2878
- PGR031G3064
- PGR037G0001
- PGR042G1710
- PGR042G2661
- PGR042G3765
- PGR044G0533
- PGR044G1060
- PGR044G1341
- PGR044G2257
- PGR083G0455
- PGR083G0522
- PGR083G2167
- PGR083G2256
- PGR102G1356
- PGR102G2347
- PGR102G2483
- PGR102G2874
- PGR119G0049
- PGR142G1281

Protein homeostasis > protein quality control > Hsp90 chaperone system (12):
- PGR031G2632
- PGR042G1007
- PGR042G1296
- PGR042G2599
- PGR042G3634
- PGR044G0226
- PGR044G1315
- PGR083G1489
- PGR083G1896
- PGR102G0183
- PGR142G2691
- PGR142G3288

Protein homeostasis > protein quality control > Hsp60 chaperone system (14):
PGR004G2346, PGR031G0495, PGR042G2970, PGR044G2255, PGR083G2514, PGR102G2345, PGR102G2557, PGR102G2737, PGR102G3215, PGR119G0171, PGR119G1619, PGR119G2340, PGR142G1761, PGR142G2580

Protein homeostasis > protein quality control > smallHsp holdase chaperone activities (26):
- PGR031G3486
- PGR044G1082
- PGR102G0639
- PGR119G0577
- PGR044G1149
- PGR119G2301
- PGR031G0040
- PGR119G1733
- PGR042G1027
- PGR042G1017
- PGR042G2034
- PGR119G0022
- PGR119G0881
- PGR044G2223
- PGR004G1149
- PGR119G2455
- PGR142G4429
- PGR119G0009
- PGR031G3612
- PGR004G0477
- PGR102G0618
- PGR142G3759
- PGR119G2070
- PGR119G0081
- PGR083G1948
- PGR119G0021

Identifier: 19.1
Parent bin: Protein homeostasis
Child terms with annotated genes: Protein homeostasis > protein quality control > ER Quality Control (ERQC) machinery (20); Protein homeostasis > protein quality control > ribosome-associated chaperone activities (7); Protein homeostasis > protein quality control > mitochondrial Hsp70 chaperone system (6); Protein homeostasis > protein quality control > plastidial Hsp70 chaperone system (6); Protein homeostasis > protein quality control > cytosolic  Hsp70 chaperone system (27); Protein homeostasis > protein quality control > Hsp90 chaperone system (12); Protein homeostasis > protein quality control > Hsp60 chaperone system (14); Protein homeostasis > protein quality control > smallHsp holdase chaperone activities (26)
